Galactose metabolism in Salipiger marinus

Class: Carbohydrate metabolism. Proteins placed by automatic annotation (unreviewed entries).

Member: UDP-glucose 4-epimerase (EC 5.1.3.2). Genes: SAMN04487993_1002336 (A0A1G8J5N1)
  UDP-alpha-D-glucose = UDP-alpha-D-galactose [RHEA:22168]
